Solute transport > carrier-mediated transport > nucleoside transporter (ENT)
Brassica rapa, MapMan bin assignment (PLAZA 5.0)

Identifier: 24.2.16
Parent bin: Solute transport > carrier-mediated transport

Genes assigned to this bin (10):
BraA01t02770Z, BraA01t03172Z, BraA01t03174Z, BraA02t06706Z, BraA02t07506Z, BraA08t35659Z, BraA09t38136Z, BraA09t38137Z, BraA09t38138Z, BraA09t38139Z
